Methylglyoxal Metabolism in Oceanicola granulosus HTCC2516
Subsystem of EMBL GEMs Oceanicola granulosus HTCC2516, a genome-scale metabolic model of Oceanicola granulosus HTCC2516. It holds 5 reactions and 7 genes.
The model file names no subsystems; reactions are grouped by the subsystem or pathway that their identifiers have in BiGG, VMH, KEGG or MetaCyc, so a group may be only a fragment of its pathway.

reaction | equation | compartment | EC | gene rule | PMID
Lacaldehyde reductase (R-propane-1,2-diol forming) | H+ + D-Lactaldehyde + NADH ⇌ (R)-Propane-1,2-diol + NAD+ | cytosol | 1.1.1.77 | WP_007256246.1 | -
Methylglyoxal synthase | Dihydroxyacetone phosphate → Methylglyoxal + Phosphate | cytosol | 4.2.3.3 | WP_007255763.1 (can also be spontaneous) | -
Aldose reductase (methylglyoxal) | H+ + Methylglyoxal + NADPH → Acetol + NADP+ | cytosol | 1.1.1.- | WP_007256275.1 or WP_007256296.1 or WP_007256364.1 | -
Lactoylglutathione lyase | Reduced glutathione + Methylglyoxal → (R)-S-Lactoylglutathione | cytosol | 4.4.1.5 | WP_007256644.1 | -
Hydroxyacylglutathione hydrolase | H2O + (R)-S-Lactoylglutathione → Reduced glutathione + H+ + D-Lactate | cytosol | 3.1.2.6 | WP_007253845.1 | -

Genes: WP_007256275.1, WP_007256296.1, WP_007256364.1, WP_007253845.1, WP_007256246.1, WP_007256644.1, WP_007255763.1